Organism: Nitrosomonas mobilis. Proteins placed by automatic annotation (unreviewed entries).

Other members. Genes: shc (NSMM_280024, A0A1G5SCD1)

Pathway: hopanoid biosynthesis (secondary metabolite biosynthesis) in Nitrosomonas mobilis.
